Hydrolases: acting on carbon-nitrogen bonds, other than peptide bonds (EC 3.5) in the metabolic network rhea_SACS2 of Saccharolobus solfataricus (strain ATCC 35092 / DSM 1617 / JCM 11322 / P2) (Sulfolobus solfataricus)

- glutaminase: L-glutamine + H2O <=> NH4(+) + L-glutamate [generic compartment 1]. Genes: carA or hisH or pdxT or purQ or SSO_RS01005. EC 3.5.1.2, 6.3.4.2, 6.3.5.5, 4.3.3.6
- GTP cyclohydrolase IIa: GTP + 3 H2O <=> 2 H(+) + 2-amino-5-formylamino-6-(5-phospho-D-ribosylamino)pyrimidin-4(3H)-one + 2 phosphate [generic compartment 1]. Genes: SSO_RS02005. EC 3.5.4.29
- phosphoribosyl-AMP cyclohydrolase: 1-(5-phospho-beta-D-ribosyl)-5-[(5-phospho-beta-D-ribosylamino)methylideneamino]imidazole-4-carboxamide <=> 1-(5-phospho-beta-D-ribosyl)-5'-AMP + H2O [generic compartment 1]. Genes: hisI. EC 3.5.4.19
- dCTP deaminase: H(+) + dCTP + H2O <=> dUTP + NH4(+) [generic compartment 1]. Genes: dcd. EC 3.5.4.13
- amidase: NH4(+) + a monocarboxylate <=> a monocarboxylic acid amide + H2O [generic compartment 1]. Genes: SSO_RS10355. EC 3.5.1.4
- [amino group carrier protein]-lysine hydrolase: [amino-group carrier protein]-C-terminal-L-glutamate + L-lysine <=> [amino-group carrier protein]-C-terminal-gamma-(L-lysyl)-L-glutamate + H2O [generic compartment 1]. Genes: SSO_RS00785. EC 3.5.1.130
- [amino group carrier protein]-ornithine hydrolase: [amino-group carrier protein]-C-terminal-gamma-(L-ornithyl)-L-glutamate + H2O <=> [amino-group carrier protein]-C-terminal-L-glutamate + L-ornithine [generic compartment 1]. Genes: SSO_RS00785. EC 3.5.1.132
- GTP cyclohydrolase I: GTP + H2O <=> 7,8-dihydroneopterin 3'-triphosphate + H(+) + formate [generic compartment 1]. Genes: folE. EC 3.5.4.16
- dihydroorotase: (S)-dihydroorotate + H2O <=> N-carbamoyl-L-aspartate + H(+) [generic compartment 1]. Genes: C08_039. EC 3.5.2.3
